A KEGG organism pathway
Organism: Bacillus kandeliae (Prokaryotes > Bacteria > Bacilli > Bacillus)
Projected from a reference pathway through KEGG orthologs, so not all of it need apply to this organism.
Only part of this genome's gene assignments is listed here.

[Reactions]
- Primary alcohol <=> Aldehyde. Primary alcohol + NAD+ <=> Aldehyde + NADH + H+ (R00623, EC 1.1.1.1). Catalysed by alcohol dehydrogenase, propanol-preferring: adhP (WDJ61_09515).

Name of this pathway: Fatty acid degradation - Bacillus kandeliae
KEGG pathway bkn00071
Class: Metabolism > Lipid metabolism
